DUMP biosynthesis in Candidatus Nitrosacidicoccus tergens

Class: Pyrimidine metabolism. Proteins placed by automatic annotation (unreviewed entries).

Sub-pathway: dUMP from dCTP (dUTP route)
Step 1 of 2: dCTP deaminase (EC 3.5.4.13). Genes: dcd (NSCAC_1198, A0A7G1QAJ1)
  dCTP + H2O + H(+) = dUTP + NH4(+) [RHEA:22680]
Step 2 of 2: dUTP diphosphatase (EC 3.6.1.23). Genes: dut (NSCAC_1699, A0A7G1QBL7)
  dUTP + H2O = dUMP + diphosphate + H(+) [RHEA:10248]
